Selenocysteinyl-tRNA(Sec) biosynthesis in Flavimaricola marinus

Class: Aminoacyl-tRNA biosynthesis. Proteins placed by automatic annotation (unreviewed entries).

Sub-pathway: L-seryl-tRNA(Sec) from L-serine and tRNA(Sec)
Step 1 of 1: serine--tRNA ligase (EC 6.1.1.11). Genes: serS (LOM8899_03246, A0A238LI45)
  tRNA(Ser) + L-serine + ATP = L-seryl-tRNA(Ser) + AMP + diphosphate + H(+) [RHEA:12292]
  tRNA(Sec) + L-serine + ATP = L-seryl-tRNA(Sec) + AMP + diphosphate + H(+) [RHEA:42580]
